# RNA biosynthesis > RNA polymerase II-dependent transcription > transcription co-activation > TFIId complex > component TAF2

Organism: Glycine max
Source: MapMan bin assignment (PLAZA 5.0)

Genes assigned to this bin (2):
- LOC100792795 (transcription initiation factor TFIID subunit 2)
- LOC100803129 (transcription initiation factor TFIID subunit 2)

Identifier: 15.3.4.2.3
Parent bin: RNA biosynthesis > RNA polymerase II-dependent transcription > transcription co-activation > TFIId complex
